Phytohormone action > abscisic acid > perception and signalling > receptor activities > plasma membrane-localized receptor (GTG)
Acer truncatum, MapMan bin assignment (PLAZA 5.0)

Identifier: 11.1.2.1.4
Parent bin: Phytohormone action > abscisic acid > perception and signalling > receptor activities

Genes assigned to this bin (1):
- Atru.chr12.1876
